Organism: Snodgrassella alvi wkB2, genome GCF_000600005.1 (Betaproteobacteria); 11 of 14 orthologous groups of one pathway present.

- GlnS, Glutamyl-tRNA synthetase (COG0008; EC 6.1.1.17): SALWKB2_RS02055 (WP_025330029.1, 563 aa), SALWKB2_RS03330 (WP_025330269.1, 297 aa), SALWKB2_RS03695 (WP_025330337.1, 463 aa)
- HemA, Glutamyl-tRNA reductase (COG0373; EC 1.2.1.70): SALWKB2_RS05055 (WP_025330596.1, 420 aa)
- HemL, Glutamate-1-semialdehyde aminotransferase (COG0001; EC 5.4.3.8): SALWKB2_RS04910 (WP_025330568.1, 429 aa)
- HemB, Delta-aminolevulinic acid dehydratase (porphobilinogen synthase) (COG0113; EC 4.2.1.24): SALWKB2_RS04085 (WP_025330409.1, 335 aa)
- HemC, Porphobilinogen deaminase (COG0181; EC 2.5.1.61): SALWKB2_RS07380 (WP_025331029.1, 310 aa)
- HemD, Uroporphyrinogen-III synthase (COG1587; EC 4.2.1.75): SALWKB2_RS07375 (WP_051506465.1, 242 aa)
- HemE, Uroporphyrinogen-III decarboxylase (COG0407; EC 4.1.1.37): SALWKB2_RS07360 (WP_025331026.1, 354 aa)
- HemF, Coproporphyrinogen III oxidase, oxygen-dependent (COG0408; EC 1.3.3.3): SALWKB2_RS03830 (WP_025330363.1, 308 aa)
- HemN, Coproporphyrinogen III oxidase, SAM-dependent (COG0635; EC 1.3.98.3): SALWKB2_RS04280 (WP_025330447.1, 399 aa), SALWKB2_RS08235 (WP_025331199.1, 461 aa), SALWKB2_RS09945 (WP_051506487.1, 460 aa)
- HemH, Protoheme ferro-lyase (ferrochelatase) (COG0276; EC 4.99.1.1): SALWKB2_RS06950 (WP_025330954.1, 335 aa)
- CysG2, Siroheme synthase (precorrin-2 oxidase/ferrochelatase domain) (COG1648; EC 1.3.1.76): SALWKB2_RS11150 (WP_025331756.1, 470 aa)
Not found in this genome: FldA (COG0716), HemY (COG1232), HemJ (COG1981)

Pathway or system: Heme biosynthesis.
